Organism: Anacardium occidentale
Source: CashewCyc enzyme list, placed on PMN pathways by enzyme name (computationally predicted pathway/genome database)

Steps:
1. formaldehyde + glutathione => S-(hydroxymethyl)glutathione (EC 4.4.1.22; spontaneous)
2. S-(hydroxymethyl)glutathione + NAD(P)+ => S-formylglutathione + NAD(P)H + H+ (EC 1.1.1.284)
   enzyme: S-(hydroxymethyl)glutathione dehydrogenase, encoded by Anaoc.1440s0005, Anaoc.0006s1043, Anaoc.0002s1139
3. S-formylglutathione + H2O => H+ + formate + glutathione (EC 3.1.2.12)
   enzyme: S-formylglutathione hydrolase, encoded by Anaoc.0018s0555

Genes (4): Anaoc.1440s0005, Anaoc.0006s1043, Anaoc.0002s1139, Anaoc.0018s0555

The pathway described above is: formaldehyde oxidation II (glutathione-dependent)

Identifier: PWY-1801
Synonyms: formaldehyde oxidation II (GSH-dependent)
Pathway class: Formaldehyde Oxidation
Evidence in the reference record: experimental

Summary (from the reference record of this pathway):
This pathway is required for the detoxification of formaldehyde and occurs in both bacteria and eukaryotes. Two enzymes involved in this pathway have been characterized in Arabidopsis thaliana: S-formylglutathione hydrolase [PMID 11888210] and glutathione-dependent formaldehyde dehydrogenase [PMID 8944774, 17087482].
